A KEGG organism pathway
Organism: Phaethon lepturus (White-tailed tropicbird) (Eukaryotes > Animals > Birds > other Neoaves)
The steps and any description are KEGG's general ones. This genome's genes are matched to them by orthology.

## Interactions and regulation (reference wiring, genes placed by orthology)
Key: -> activation, -| inhibition, => induced expression, =| repressed expression, --- binding, -+- dissociation, ..> indirect effect, -/- lost interaction, ... state change.
GSK3B -| CCND1/104616874 [CCND2]/104626904 [CCND3] (phosphorylation)
the complex of SMAD4 + SMAD2/104619719 [SMAD3] => 104616579 [CDKN1A]/104628025 [CDKN1A]
104616579 [CDKN1A]/104628025 [CDKN1A] -| the complex of 104626632 [CDK6] + CCND1/104616874 [CCND2]/104626904 [CCND3]; CCNE2/CCNE1; CCNA1/CCNA2
the complex of 104626632 [CDK6] + CCND1/104616874 [CCND2]/104626904 [CCND3] -| RBL1/RBL2; 104624256 [RB1] (phosphorylation)
RBL1/RBL2 -+- the complex of TFDP1/TFDP2 + E2F5/E2F4
104624256 [RB1] -+- the complex of TFDP1/TFDP2 + E2F1/E2F3
the complex of TFDP1/TFDP2 + E2F1/E2F3 => CCNE2/CCNE1
CCNE2/CCNE1 -| 104624256 [RB1] (phosphorylation)
CCNA1/CCNA2 -| 104624256 [RB1]; E2F1/E2F3; FZR1 (phosphorylation)
TGFB2/TGFB3 -> SMAD2/104619719 [SMAD3] (indirect effect)
the complex of SKP1/CUL1 + SKP2 -| 104616579 [CDKN1A]/104628025 [CDKN1A] (ubiquitination)
MDM2 -| 104624256 [RB1]
ATR/104622353 [ATM] -> CHEK2 (phosphorylation)
CHEK2 -| CDC25A (phosphorylation)
CDC25A -> 104626632 [CDK6]; CDK1 (dephosphorylation)
CDKN2C -| the complex of 104626632 [CDK6] + CCND1/104616874 [CCND2]/104626904 [CCND3]
GADD45G -> PCNA
GADD45G -| CCNB1/CCNB2
PCNA -| the complex of 104626632 [CDK6] + CCND1/104616874 [CCND2]/104626904 [CCND3]
BUB1 --- BUB3
the complex of BUB1B + MAD2L1/MAD2L2 + BUB3 -| ANAPC2 group (ANAPC2, CDC27, ANAPC4, ANAPC5, CDC16, ANAPC7, CDC23, ANAPC10, ANAPC13, ANAPC15, ANAPC16, 104619486 [APC1])
the complex of CDC20 + ANAPC2 group -| PTTG1 (ubiquitination)
the complex of CDC20 + ANAPC2 group -> the complex of FZR1 + ANAPC2 group (indirect effect)
PTTG1 -| 104618942 [ESP1]
104618942 [ESP1] -| the complex of SMC3 + STAG2/104621220 [STAG1_2] + RAD21 + SMC1B
the complex of FZR1 + ANAPC2 group -| PLK1 (ubiquitination)
CDK7 -> CDK1 (phosphorylation)
the complex of CDK1 + CCNA1/CCNA2 -> 104624256 [RB1] (phosphorylation)
the complex of CDK1 + CCNB1/CCNB2 -> PLK1 (phosphorylation)
the complex of SKP1/CUL1 + SKP2 -| CCNE2/CCNE1 (ubiquitination)
ABL1 --- 104624256 [RB1]
HDAC2/HDAC1 --- 104624256 [RB1]
WEE1/WEE2 -| CDK1 (phosphorylation)
104616579 [CDKN1A]/104628025 [CDKN1A] -| FBXO5 (indirect effect)
the complex of FBXO5 + ANAPC2 group -| FZR1
CDC14A/CDC14B -> the complex of FZR1 + ANAPC2 group (dephosphorylation)

## Genes
CCND1 (104617292): G1/S-specific cyclin-D1 [K04503]
104616874: G1/S-specific cyclin-D2-like [K10151]
104626904: G1/S-specific cyclin-D3-like [K10152]
104626632: cyclin-dependent kinase 6 [K02091; EC 2.7.11.22]
104624256: retinoblastoma-associated protein [K06618]
RBL1 (104614320): retinoblastoma-like protein 1 [K04681]
RBL2 (104622012): retinoblastoma-like protein 2 [K16332]
ABL1 (104622736): tyrosine-protein kinase ABL1 [K06619; EC 2.7.10.2]
HDAC2 (104624275): histone deacetylase 2 [K06067; EC 3.5.1.98]
HDAC1 (104614875): histone deacetylase 1 [K06067; EC 3.5.1.98]
E2F1 (104627607): transcription factor E2F1 [K17454]
E2F3 (104627683): transcription factor E2F3 [K06620]
E2F5 (104615513): transcription factor E2F5 [K04682]
E2F4 (104628445): transcription factor E2F4 [K04682]
TFDP1 (104620875): transcription factor Dp-1 isoform X1 [K04683]
TFDP2 (104625589): transcription factor Dp-2 [K09392]
GSK3B (104624869): glycogen synthase kinase-3 beta [K03083; EC 2.7.11.26]
TGFB2 (104619128): transforming growth factor beta-2 [K13376]
TGFB3 (104617813): transforming growth factor beta-3 [K13377]
SMAD2 (104622665): mothers against decapentaplegic homolog 2 isoform X1 [K04500]
104619719: mothers against decapentaplegic homolog 3 isoform X1 [K23605]
SMAD4 (104618928): mothers against decapentaplegic homolog 4 [K04501]
ZBTB17 (104622382): zinc finger and BTB domain-containing protein 17 [K10500]
CDKN2C (104616067): cyclin-dependent kinase 4 inhibitor C [K06622]
104616579: cyclin-dependent kinase inhibitor 1-like [K06625]
104628025: cyclin-dependent kinase inhibitor 1-like [K06625]
CCNE2 (104616509): G1/S-specific cyclin-E2 isoform X1 [K06626]
CCNE1 (104626738): G1/S-specific cyclin-E1 [K06626]
SKP1 (104615468): S-phase kinase-associated protein 1 [K03094]
CUL1 (104625738): cullin-1 [K03347]
SKP2 (104624397): S-phase kinase-associated protein 2 isoform X1 [K03875]
CCNA1 (104620233): cyclin-A1 [K06627]
CCNA2 (104615136): cyclin-A2 [K06627]
CDT1 (104616415): DNA replication factor Cdt1 [K10727]
ORC1 (104621789): origin recognition complex subunit 1 [K02603]
ORC2 (104618094): origin recognition complex subunit 2 [K02604]
104620436: origin recognition complex subunit 3-like [K02605]
ORC4 (104625397): origin recognition complex subunit 4 [K02606]
ORC5 (104614602): origin recognition complex subunit 5 [K02607]
ORC6 (104622614): origin recognition complex subunit 6 [K02608]
MCM2 (104622273): DNA replication licensing factor MCM2 [K02540; EC 5.6.2.3]
MCM3 (104624030): DNA replication licensing factor MCM3 [K02541; EC 5.6.2.3]
MCM4 (104618297): DNA replication licensing factor MCM4 [K02212; EC 5.6.2.3]
MCM5 (104617951): DNA replication licensing factor MCM5 [K02209; EC 5.6.2.3]
MCM6 (104621552): DNA replication licensing factor MCM6 [K02542; EC 5.6.2.3]
CDC45 (104614323): cell division control protein 45 homolog [K06628]
TICRR (104616491): treslin [K26117]
MTBP (104614229): mdm2-binding protein [K26116]
CDC7 (104622907): cell division cycle 7-related protein kinase [K02214; EC 2.7.11.1]
104616199: LOW QUALITY PROTEIN: protein DBF4 homolog A-like [K06629]
CDK1 (104628265): cyclin-dependent kinase 1 isoform X1 [K02087; EC 2.7.11.22, 2.7.11.23]
CCNB1 (104620335): G2/mitotic-specific cyclin-B1 [K05868]
CCNB2 (104614647): G2/mitotic-specific cyclin-B2 [K21770]
YWHAQ (104615623): 14-3-3 protein theta [K16197]
YWHAZ (104615745): 14-3-3 protein zeta/delta [K16197]
YWHAB (104615358): 14-3-3 protein beta/alpha [K16197]
YWHAE (104622808): 14-3-3 protein epsilon isoform X1 [K06630]
104623749: 14-3-3 protein eta [K16198]
YWHAG (104620711): 14-3-3 protein gamma [K16198]
PLK1 (104623054): serine/threonine-protein kinase PLK1 [K06631; EC 2.7.11.21]
WEE1 (104616551): wee1-like protein kinase [K06632; EC 2.7.11.1]
WEE2 (104618931): wee1-like protein kinase 2 [K06632; EC 2.7.11.1]
CDK7 (104620831): cyclin-dependent kinase 7 [K02202; EC 2.7.11.22, 2.7.11.23]
104619486: LOW QUALITY PROTEIN: anaphase-promoting complex subunit 1 [K03348]
ANAPC2 (104621681): anaphase-promoting complex subunit 2 [K03349]
CDC27 (104616404): LOW QUALITY PROTEIN: cell division cycle protein 27 homolog [K03350]
ANAPC4 (104614200): anaphase-promoting complex subunit 4 [K03351]
ANAPC5 (104614041): anaphase-promoting complex subunit 5 [K03352]
CDC16 (104625580): cell division cycle protein 16 homolog [K03353]
ANAPC7 (104622647): LOW QUALITY PROTEIN: anaphase-promoting complex subunit 7 [K03354]
CDC23 (104614239): cell division cycle protein 23 homolog [K03355]
ANAPC10 (104617748): anaphase-promoting complex subunit 10 [K03357]
ANAPC13 (104620093): anaphase-promoting complex subunit 13 [K12456]
ANAPC15 (104625554): anaphase-promoting complex subunit 15 [K25228]
ANAPC16 (104628320): anaphase-promoting complex subunit 16 isoform X1 [K25229]
CDC20 (104622181): cell division cycle protein 20 homolog [K03363]
PTTG1 (104620363): securin [K06635]
104618942: LOW QUALITY PROTEIN: separin-like [K02365; EC 3.4.22.49]
SMC1B (104623655): structural maintenance of chromosomes protein 1B [K06636]
SMC3 (104624751): structural maintenance of chromosomes protein 3 [K06669]
RAD21 (104617128): double-strand-break repair protein rad21 homolog [K06670]
104621220: cohesin subunit SA-2-like [K06671]
STAG2 (104627592): cohesin subunit SA-2 isoform X1 [K06671]
ATRX (104619867): transcriptional regulator ATRX [K10779]
DDX11 (104619295): probable ATP-dependent RNA helicase DDX11 [K11273; EC 5.6.2.7]
MAU2 (104618553): MAU2 chromatid cohesion factor homolog [K11266]
HDAC8 (104621358): histone deacetylase 8 [K11405; EC 3.5.1.98]
ESCO1 (104616476): N-acetyltransferase ESCO1 [K11268; EC 2.3.1.-]
104626081: N-acetyltransferase ESCO2-like [K11268; EC 2.3.1.-]
PDS5B (104620361): sister chromatid cohesion protein PDS5 homolog B isoform X1 [K11267]
PDS5A (104622566): sister chromatid cohesion protein PDS5 homolog A isoform X1 [K11267]
WAPL (104628738): wings apart-like protein homolog [K25163]
SGO1 (104616353): shugoshin-like 1 [K11580]
104615541: serine/threonine-protein phosphatase 2A catalytic subunit beta isoform-like [K04382; EC 3.1.3.16]
104615573: serine/threonine-protein phosphatase 2A catalytic subunit beta isoform [K04382; EC 3.1.3.16]
PPP2R5E (104614835): serine/threonine-protein phosphatase 2A 56 kDa regulatory subunit epsilon isoform [K11584]
PPP2R5D (104614815): serine/threonine-protein phosphatase 2A 56 kDa regulatory subunit delta isoform [K11584]
104614885: serine/threonine-protein phosphatase 2A 56 kDa regulatory subunit gamma isoform-like [K11584]
PPP2R5A (104623347): serine/threonine-protein phosphatase 2A 56 kDa regulatory subunit alpha isoform [K11584]
NDC80 (104614452): kinetochore protein NDC80 homolog [K11547]
KNL1 (104624173): protein CASC5 [K11542]
TTK (104619130): LOW QUALITY PROTEIN: dual specificity protein kinase TTK [K08866; EC 2.7.12.1]
MAD2L1 (104614691): mitotic spindle assembly checkpoint protein MAD2A [K02537]
MAD2L2 (104614928): mitotic spindle assembly checkpoint protein MAD2B [K13728]
BUB1B (104626414): mitotic checkpoint serine/threonine-protein kinase BUB1 beta [K06637; EC 2.7.11.1]
BUB3 (104627556): mitotic checkpoint protein BUB3 [K02180]
BUB1 (104613622): mitotic checkpoint serine/threonine-protein kinase BUB1 [K02178; EC 2.7.11.1]
TRIP13 (104619456): pachytene checkpoint protein 2 homolog [K22399]
MAD2L1BP (104619725): MAD2L1-binding protein [K26093]
FZR1 (104616494): fizzy-related protein homolog isoform X1 [K03364]
FBXO5 (104625842): F-box only protein 5 [K10292]
CDC14A (104623704): LOW QUALITY PROTEIN: dual specificity protein phosphatase CDC14A [K06639; EC 3.1.3.16, 3.1.3.48]
CDC14B (104626253): dual specificity protein phosphatase CDC14B [K06639; EC 3.1.3.16, 3.1.3.48]
CREBBP (104628234): CREB-binding protein [K04498; EC 2.3.1.48]
EP300 (104613944): histone acetyltransferase p300 [K04498; EC 2.3.1.48]
PRKDC (104622913): DNA-dependent protein kinase catalytic subunit [K06642; EC 2.7.11.1]
ATR (104624144): LOW QUALITY PROTEIN: serine/threonine-protein kinase ATR [K06640; EC 2.7.11.1]
104622353: serine-protein kinase ATM-like [K04728; EC 2.7.11.1]
MDM2 (104625310): E3 ubiquitin-protein ligase Mdm2 isoform X1 [K06643; EC 2.3.2.27]
GADD45G (104622163): growth arrest and DNA damage-inducible protein GADD45 gamma [K04402]
PCNA (104615271): proliferating cell nuclear antigen [K04802]
CHEK2 (104614156): serine/threonine-protein kinase Chk2 [K06641; EC 2.7.11.1]
CDC25A (104614013): M-phase inducer phosphatase 1 [K06645; EC 3.1.3.48]

Name of this pathway: Cell cycle - Phaethon lepturus (White-tailed tropicbird)
KEGG pathway plet04110
Class: Cellular Processes > Cell growth and death
